Organism: Oryza sativa ssp. indica
Source: MapMan bin assignment (PLAZA 5.0)

Genes assigned to this bin (9):
OsR498G0714647100.01, OsR498G1220997400.01, OsR498G0509579900.01, OsR498G0713644600.01, OsR498G1220847300.01, OsR498G0204501800.01, OsR498G1119462200.01, OsR498G0714612300.01, OsR498G1119318200.01

MapMan bin: Protein modification > phosphorylation > STE protein kinase superfamily > protein kinase (MAP3K-WNK)
Identifier: 18.4.2.4
Parent bin: Protein modification > phosphorylation > STE protein kinase superfamily
